Organism: Companilactobacillus allii. Proteins placed by automatic annotation (unreviewed entries).

Member: galactokinase (EC 2.7.1.6). Genes: galK (BTM29_06435, A0A1P8Q322)
  alpha-D-galactose + ATP = alpha-D-galactose 1-phosphate + ADP + H(+) [RHEA:13553]
Member: UDP-glucose--hexose-1-phosphate uridylyltransferase (EC 2.7.7.12). Genes: galT (BTM29_06430, A0A1P8Q315)
  alpha-D-galactose 1-phosphate + UDP-alpha-D-glucose = alpha-D-glucose 1-phosphate + UDP-alpha-D-galactose [RHEA:13989]
Member: UDP-glucose 4-epimerase (EC 5.1.3.2). Genes: BTM29_09000 (A0A1P8Q4H5)
  UDP-alpha-D-glucose = UDP-alpha-D-galactose [RHEA:22168]

Pathway: galactose metabolism (carbohydrate metabolism) in Companilactobacillus allii.
